Organism: Eragrostis tef
Source: PlantRegMap
Method: promoter motif matches that lie in conserved elements or pass the FunTFBS conservation filter

Targets with a functional binding site (FunTFBS) (24):
maker-scaffold4845-augustus-gene-0.13, snap_masked-scaffold828-abinit-gene-0.27, maker-scaffold2093-snap-gene-1.23, augustus_masked-scaffold17714-abinit-gene-0.1, maker-scaffold9736-augustus-gene-0.6, snap_masked-scaffold3960-abinit-gene-0.3, maker-scaffold231-snap-gene-1.42, maker-scaffold2615-augustus-gene-1.32, maker-scaffold5357-augustus-gene-0.38, maker-scaffold8756-augustus-gene-0.12, maker-scaffold1672-snap-gene-1.37, maker-scaffold1089-augustus-gene-0.17, maker-scaffold3258-snap-gene-0.37, snap_masked-scaffold5435-abinit-gene-1.8, augustus_masked-scaffold6018-abinit-gene-0.10, maker-scaffold2714-augustus-gene-0.33, maker-scaffold4090-snap-gene-0.36, maker-scaffold7174-snap-gene-0.40, maker-scaffold203-snap-gene-1.33, maker-scaffold3460-snap-gene-0.37, maker-scaffold2026-augustus-gene-1.25, maker-scaffold3839-snap-gene-2.26, maker-scaffold9784-snap-gene-0.13, maker-scaffold4324-snap-gene-0.30

Targets with a motif in a conserved element (40):
maker-scaffold806-snap-gene-1.47, maker-scaffold66-snap-gene-0.18, maker-scaffold9975-augustus-gene-0.49, maker-scaffold5212-augustus-gene-0.5, maker-scaffold6986-augustus-gene-1.23, augustus_masked-scaffold880-abinit-gene-3.1, maker-scaffold3261-augustus-gene-0.11, maker-scaffold2199-snap-gene-1.40, maker-scaffold8554-augustus-gene-1.16, maker-scaffold1677-snap-gene-0.20, maker-scaffold1280-snap-gene-1.44, snap_masked-scaffold555-abinit-gene-2.8, augustus_masked-scaffold284-abinit-gene-0.1, maker-scaffold6429-augustus-gene-0.31, maker-scaffold8314-augustus-gene-0.30, augustus_masked-scaffold1662-abinit-gene-0.4, maker-scaffold1304-snap-gene-0.38, maker-scaffold940-snap-gene-2.35, snap_masked-scaffold3550-abinit-gene-3.15, maker-scaffold1098-augustus-gene-2.46, maker-scaffold1898-augustus-gene-0.45, maker-scaffold1039-augustus-gene-3.47, maker-scaffold2037-snap-gene-2.27, maker-scaffold6735-snap-gene-0.20, maker-scaffold781-augustus-gene-4.37,
maker-scaffold4253-snap-gene-0.42, maker-scaffold4047-augustus-gene-0.25, snap_masked-scaffold4349-abinit-gene-3.15, maker-scaffold5976-snap-gene-0.11, snap_masked-scaffold4689-abinit-gene-0.7, maker-scaffold1022-augustus-gene-1.34, maker-scaffold10818-augustus-gene-1.21, maker-scaffold4044-snap-gene-0.53, maker-scaffold4849-augustus-gene-0.31, maker-scaffold3482-snap-gene-0.37, maker-scaffold261-augustus-gene-1.29, snap_masked-scaffold10250-abinit-gene-0.15, maker-scaffold8236-snap-gene-1.12, maker-scaffold10559-snap-gene-0.37, maker-scaffold7700-snap-gene-0.35

Regulon: augustus_masked-scaffold2786-abinit-gene-0.11 targets
